# Protein biosynthesis > ribosome biogenesis > rRNA biosynthesis > post-transcriptional rRNA modification > methylation > C/D small nucleolar ribonucleoprotein (snoRNP) rRNA methylation complex > snoRNP scaffold component Nop56

Organism: Tarenaya hassleriana
Source: MapMan bin assignment (PLAZA 5.0)

Genes assigned to this bin (2):
- THA.LOC104810267
- THA.LOC104816144

Identifier: 17.1.1.2.1.5.2
Parent bin: Protein biosynthesis > ribosome biogenesis > rRNA biosynthesis > post-transcriptional rRNA modification > methylation > C/D small nucleolar ribonucleoprotein (snoRNP) rRNA methylation complex
